# Glycerophospholipid metabolism - Nitrosomonas ureae
KEGG pathway nur00564
Organism: Nitrosomonas ureae (Prokaryotes > Bacteria > Betaproteobacteria > Nitrosomonas)
Genes are placed on KEGG's reference pathway by orthology. The organism may not use every step.
Class: Metabolism > Lipid metabolism

[Phosphatidylethanolamine (PE) biosynthesis, PA => PS => PE (module M00093, complete in this genome)]
1. Phosphatidate => CDP-diacylglycerol. CTP + Phosphatidate <=> Diphosphate + CDP-diacylglycerol (R01799, EC 2.7.7.41). Catalysed by phosphatidate cytidylyltransferase: ATY38_04400.
2. CDP-diacylglycerol => Phosphatidylserine. CDP-diacylglycerol + L-Serine <=> CMP + Phosphatidylserine (R01800, EC 2.7.8.8). Catalysed by CDP-diacylglycerol---serine O-phosphatidyltransferase: ATY38_09845.
3. Phosphatidylserine => Phosphatidylethanolamine. Phosphatidylserine <=> Phosphatidylethanolamine + CO2 (R02055, EC 4.1.1.65). Catalysed by phosphatidylserine decarboxylase: ATY38_09840.

[Further reactions]
* sn-Glycero-3-phosphocholine => sn-Glycerol 3-phosphate + Choline. sn-Glycero-3-phosphocholine + H2O <=> Choline + sn-Glycerol 3-phosphate (R01030, EC 3.1.4.46). Catalysed by glycerophosphoryl diester phosphodiesterase: ATY38_07165.
* sn-Glycerol 3-phosphate <=> Glycerone phosphate. sn-Glycerol 3-phosphate + NAD+ <=> Glycerone phosphate + NADH + H+ (R00842, EC 1.1.1.94). Catalysed by glycerol-3-phosphate dehydrogenase (NAD(P)+): ATY38_09975.
* 1-Acyl-sn-glycerol 3-phosphate => Phosphatidate. Phosphatidate + CoA <=> 1-Acyl-sn-glycerol 3-phosphate + Acyl-CoA (R02241, EC 2.3.1.51). Catalysed by 1-acyl-sn-glycerol-3-phosphate acyltransferase: ATY38_06270, ATY38_04560.
* sn-Glycerol 3-phosphate <=> Glycerone phosphate. sn-Glycerol 3-phosphate + NADP+ <=> Glycerone phosphate + NADPH + H+ (R00844, EC 1.1.1.94). Catalysed by glycerol-3-phosphate dehydrogenase (NAD(P)+): ATY38_09975.
* sn-Glycerol 3-phosphate <=> Glycerone phosphate. sn-Glycerol 3-phosphate + FAD <=> Glycerone phosphate + FADH2 (R00848, EC 1.1.5.3). Catalysed by glycerol-3-phosphate dehydrogenase: ATY38_07170; glycerol-3-phosphate dehydrogenase subunit C: ATY38_01610.
* sn-Glycerol 3-phosphate => 1-Acyl-sn-glycerol 3-phosphate. Acyl phosphate + sn-Glycerol 3-phosphate <=> 1-Acyl-sn-glycerol 3-phosphate + Orthophosphate (R12241, EC 2.3.1.275). Catalysed by acyl phosphate:glycerol-3-phosphate acyltransferase: ATY38_03765.
* sn-Glycero-3-phosphoethanolamine => Ethanolamine + sn-Glycerol 3-phosphate. sn-Glycero-3-phosphoethanolamine + H2O <=> Ethanolamine + sn-Glycerol 3-phosphate (R01470, EC 3.1.4.46). Catalysed by glycerophosphoryl diester phosphodiesterase: ATY38_07165.
* CDP-diacylglycerol => Phosphatidylglycerophosphate. CDP-diacylglycerol + sn-Glycerol 3-phosphate <=> CMP + Phosphatidylglycerophosphate (R01801, EC 2.7.8.5). Catalysed by CDP-diacylglycerol---glycerol-3-phosphate 3-phosphatidyltransferase: ATY38_00930.
* Phosphatidylglycerophosphate => Phosphatidylglycerol. Phosphatidylglycerophosphate + H2O <=> Phosphatidylglycerol + Orthophosphate (R02029, EC 3.1.3.27). Catalysed by phosphatidylglycerophosphatase A: ATY38_03485.
* CDP-diacylglycerol + Phosphatidylglycerol => Cardiolipin. Phosphatidylglycerol + CDP-diacylglycerol <=> Cardiolipin + CMP (R02030, EC 2.7.8.41). Catalysed by cardiolipin synthase (CMP-forming): ATY38_00965.
* Phosphatidylglycerol => Cardiolipin. 2 Phosphatidylglycerol <=> Cardiolipin + Glycerol (R07390, EC 2.7.8.-). Catalysed by cardiolipin synthase A/B: ATY38_15120.

[Modules complete in this genome]
* Phosphatidylethanolamine (PE) biosynthesis, PA => PS => PE (M00093)
